L-alanine degradation via transaminase pathway in Catharus fuscescens

Class: Amino-acid degradation. Proteins placed by automatic annotation (unreviewed entries).

Sub-pathway: pyruvate from L-alanine
Step 1 of 1: alanine transaminase (EC 2.6.1.2). Genes: Gpt2 (CATFUS_R12304, A0A7L2DN39)
  L-alanine + 2-oxoglutarate = pyruvate + L-glutamate [RHEA:19453]
